L-valine biosynthesis in Psychromicrobium silvestre

Class: Amino-acid biosynthesis. Proteins placed by automatic annotation (unreviewed entries).

Sub-pathway: L-valine from pyruvate
Step 1 of 4: acetolactate synthase (EC 2.2.1.6). Genes: FHU41_000887 (A0A7Y9LSA4), FHU41_000888 (A0A7Y9LSA8)
  2 pyruvate + H(+) = (2S)-2-acetolactate + CO2 [RHEA:25249]
Step 2 of 4: ketol-acid reductoisomerase (NADP(+)) (EC 1.1.1.86); ketol-acid reductoisomerase [NAD(P)(+)] (EC 1.1.1.383). Genes: ilvC (FHU41_000886, A0A7Y9LSB5)
  (2R)-2,3-dihydroxy-3-methylbutanoate + NADP(+) = (2S)-2-acetolactate + NADPH + H(+) [RHEA:22068]
  (2R,3R)-2,3-dihydroxy-3-methylpentanoate + NADP(+) = (S)-2-ethyl-2-hydroxy-3-oxobutanoate + NADPH + H(+) [RHEA:13493]
Step 3 of 4: dihydroxy-acid dehydratase (EC 4.2.1.9). Genes: ilvD (FHU41_000889, A0A7Y9S512)
  (2R,3R)-2,3-dihydroxy-3-methylpentanoate = (S)-3-methyl-2-oxopentanoate + H2O [RHEA:27694]
  (2R)-2,3-dihydroxy-3-methylbutanoate = 3-methyl-2-oxobutanoate + H2O [RHEA:24809]
Step 4 of 4: branched-chain-amino-acid transaminase (EC 2.6.1.42). Genes: FHU41_000872 (A0A7Y9LS86)
  L-leucine + 2-oxoglutarate = 4-methyl-2-oxopentanoate + L-glutamate [RHEA:18321]
  L-valine + 2-oxoglutarate = 3-methyl-2-oxobutanoate + L-glutamate [RHEA:24813]
  L-isoleucine + 2-oxoglutarate = (S)-3-methyl-2-oxopentanoate + L-glutamate [RHEA:24801]
